EMBL GEMs Corynebacterium xerosis NBRC 16721: Transport, Inner Membrane
Organism: Corynebacterium xerosis NBRC 16721
98 reactions and 41 genes.
The model file names no subsystems; reactions are grouped by the subsystem or pathway that their identifiers have in BiGG, VMH, KEGG or MetaCyc, so a group may be only a fragment of its pathway.

- 2-Acyl-sn-glycero-3-phosphoethanolamine (n-C12:0) [periplasm] → 2-Acyl-sn-glycero-3-phosphoethanolamine (n-C12:0) [cytosol]. 2-Acyl-sn-glycero-3-phosphoethanolamine (n-C12:0) transporter via facilitated diffusion (periplasm), no gene assigned.
- 2-Acyl-sn-glycero-3-phosphoethanolamine (n-C14:0) [periplasm] → 2-Acyl-sn-glycero-3-phosphoethanolamine (n-C14:0) [cytosol]. 2-Acyl-sn-glycero-3-phosphoethanolamine (n-C14:0) transporter via facilitated diffusion (periplasm), no gene assigned.
- 2-Acyl-sn-glycero-3-phosphoethanolamine (n-C14:1) [periplasm] → 2-Acyl-sn-glycero-3-phosphoethanolamine (n-C14:1) [cytosol]. 2-Acyl-sn-glycero-3-phosphoethanolamine (n-C14:1) transporter via facilitated diffusion (periplasm), no gene assigned.
- 2-Acyl-sn-glycero-3-phosphoethanolamine (n-C16:0) [periplasm] → 2-Acyl-sn-glycero-3-phosphoethanolamine (n-C16:0) [cytosol]. 2-Acyl-sn-glycero-3-phosphoethanolamine (n-C16:0) transporter via facilitated diffusion (periplasm), no gene assigned.
- 2-Acyl-sn-glycero-3-phosphoethanolamine (n-C16:1) [periplasm] → 2-Acyl-sn-glycero-3-phosphoethanolamine (n-C16:1) [cytosol]. 2-Acyl-sn-glycero-3-phosphoethanolamine (n-C16:1) transporter via facilitated diffusion (periplasm), no gene assigned.
- 2-Acyl-sn-glycero-3-phosphoethanolamine (n-C18:0) [periplasm] → 2-Acyl-sn-glycero-3-phosphoethanolamine (n-C18:0) [cytosol]. 2-Acyl-sn-glycero-3-phosphoethanolamine (n-C18:0) transporter via facilitated diffusion (periplasm), no gene assigned.
- 2-Acyl-sn-glycero-3-phosphoethanolamine (n-C18:1) [periplasm] → 2-Acyl-sn-glycero-3-phosphoethanolamine (n-C18:1) [cytosol]. 2-Acyl-sn-glycero-3-phosphoethanolamine (n-C18:1) transporter via facilitated diffusion (periplasm), no gene assigned.
- 2-Acyl-sn-glycero-3-phosphoglycerol (n-C12:0) [periplasm] → 2-Acyl-sn-glycero-3-phosphoglycerol (n-C12:0) [cytosol]. 2-Acyl-sn-glycero-3-phosphoglycerol (n-C12:0) transporter via facilitated diffusion (periplasm), no gene assigned.
- 2-Acyl-sn-glycero-3-phosphoglycerol (n-C14:0) [periplasm] → 2-Acyl-sn-glycero-3-phosphoglycerol (n-C14:0) [cytosol]. 2-Acyl-sn-glycero-3-phosphoglycerol (n-C14:0) transporter via facilitated diffusion (periplasm), no gene assigned.
- 2-Acyl-sn-glycero-3-phosphoglycerol (n-C16:0) [periplasm] → 2-Acyl-sn-glycero-3-phosphoglycerol (n-C16:0) [cytosol]. 2-Acyl-sn-glycero-3-phosphoglycerol (n-C16:0) transporter via facilitated diffusion (periplasm), no gene assigned.
- 2-Acyl-sn-glycero-3-phosphoglycerol (n-C16:1) [periplasm] → 2-Acyl-sn-glycero-3-phosphoglycerol (n-C16:1) [cytosol]. 2-Acyl-sn-glycero-3-phosphoglycerol (n-C16:1) transporter via facilitated diffusion (periplasm), no gene assigned.
- 2-Acyl-sn-glycero-3-phosphoglycerol (n-C18:0) [periplasm] → 2-Acyl-sn-glycero-3-phosphoglycerol (n-C18:0) [cytosol]. 2-Acyl-sn-glycero-3-phosphoglycerol (n-C18:0) transporter via facilitated diffusion (periplasm), no gene assigned.
- 2-Acyl-sn-glycero-3-phosphoglycerol (n-C18:1) [periplasm] → 2-Acyl-sn-glycero-3-phosphoglycerol (n-C18:1) [cytosol]. 2-Acyl-sn-glycero-3-phosphoglycerol (n-C18:1) transporter via facilitated diffusion (periplasm), no gene assigned.
- H+ [periplasm] + 3-Methylbutanoic acid [periplasm] → H+ [cytosol] + 3-Methylbutanoic acid [cytosol]. H+/Isovalerate symport (periplasm), encoded by CX1_RS00160 [WP_060925119_1].
- Sodium [periplasm] + 3-Methylbutanoic acid [periplasm] → Sodium [cytosol] + 3-Methylbutanoic acid [cytosol]. Na+/Isovalerate symport (periplasm), encoded by CX1_RS00160 [WP_060925119_1].
- H+ [periplasm] + 3-Oxoadipate [periplasm] ⇌ H+ [cytosol] + 3-Oxoadipate [cytosol]. 3OXOADPt LPAREN pp RPAREN, no gene assigned.
- H+ [periplasm] + 4-Hydroxyphenylacetate [periplasm] → H+ [cytosol] + 4-Hydroxyphenylacetate [cytosol]. 4 hydroxyphenylacetate transport in via proton symport periplasm, encoded by CX1_RS01930 [WP_046649588_1] or CX1_RS07725 [WP_046650106_1].
- Acetate [periplasm] + H+ [periplasm] ⇌ Acetate [cytosol] + H+ [cytosol]. Acetate reversible transport via proton symport (periplasm), encoded by CX1_RS00160 [WP_060925119_1].
- Acetate [periplasm] + Sodium [periplasm] ⇌ Acetate [cytosol] + Sodium [cytosol]. Na+/Acetate symport (periplasm), encoded by CX1_RS07125 [WP_046650999_1] or CX1_RS00160 [WP_060925119_1].
- L-Asparagine [periplasm] + H+ [periplasm] ⇌ L-Asparagine [cytosol] + H+ [cytosol]. L-asparagine reversible transport via proton symport (periplasm), encoded by CX1_RS01030 [WP_046650712_1].
- L-Aspartate [periplasm] + 2 H+ [periplasm] → L-Aspartate [cytosol] + 2 H+ [cytosol]. Aspartate transport via proton symport (2 H) (periplasm), encoded by CX1_RS08675 [WP_046650838_1].
- L-Aspartate [periplasm] + 3 H+ [periplasm] → L-Aspartate [cytosol] + 3 H+ [cytosol]. L-asparate transport via proton symport (3 H) (periplasm), encoded by CX1_RS10510 [WP_046651504_1].
- L-Aspartate [periplasm] + H+ [periplasm] → L-Aspartate [cytosol] + H+ [cytosol]. L-aspartate transport in via proton symport (periplasm), encoded by CX1_RS01770 [WP_082718989_1].
- Butyrate (n-C4:0) [periplasm] + H+ [periplasm] ⇌ Butyrate (n-C4:0) [cytosol] + H+ [cytosol]. Butyrate transport via proton symport, reversible (periplasm), encoded by CX1_RS00160 [WP_060925119_1].
- Butyrate (n-C4:0) [periplasm] + Sodium [periplasm] → Butyrate (n-C4:0) [cytosol] + Sodium [cytosol]. Butyrate transport via sodium symport (periplasm), encoded by CX1_RS00160 [WP_060925119_1].
- ATP [cytosol] + H2O [cytosol] + Calcium [periplasm] → ADP [cytosol] + Calcium [cytosol] + H+ [cytosol] + Phosphate [cytosol]. Calcium transport via ABC system (periplasm) (EC 3.6.3.8), encoded by CX1_RS00150 [WP_046649926_1] or CX1_RS03780 [WP_060925308_1].
- Choline [periplasm] + H+ [periplasm] → Choline [cytosol] + H+ [cytosol]. Choline transport via proton symport (periplasm), encoded by CX1_RS02695 [WP_082719058_1].
- D-Alanine [periplasm] + H+ [periplasm] → D-Alanine [cytosol] + H+ [cytosol]. D-alanine transport in via proton symport (periplasm), no gene assigned.
- GTP [cytosol] + H2O [cytosol] + Fe2+ [periplasm] → Fe2+ [cytosol] + GDP [cytosol] + H+ [cytosol] + Phosphate [cytosol]. Iron (II) transport via ABC system (GTP) (periplasm), encoded by hflX [WP_046649844_1].
- GTP [cytosol] + H2O [cytosol] + Fe3+ [periplasm] → Fe3+ [cytosol] + GDP [cytosol] + H+ [cytosol] + Phosphate [cytosol]. Iron (III) transport via ABC system (GTP) (periplasm), encoded by hflX [WP_046649844_1].
- ATP [cytosol] + Enterochelin [cytosol] + H2O [cytosol] → ADP [cytosol] + H+ [cytosol] + Phosphate [cytosol] + Enterochelin [periplasm]. Enterochelin transport2 via ABC system periplasm, encoded by CX1_RS05045 [WP_060925352_1].
- Fumarate [periplasm] + 2 H+ [periplasm] → Fumarate [cytosol] + 2 H+ [cytosol]. Fumarate transport via proton symport (2 H) (periplasm), encoded by CX1_RS08675 [WP_046650838_1].
- Succinate [cytosol] + Fumarate [periplasm] ⇌ Fumarate [cytosol] + Succinate [periplasm]. Succinate:fumarate antiporter (periplasm), encoded by CX1_RS10510 [WP_046651504_1].
- 2 H+ [periplasm] + Succinate [periplasm] → 2 H+ [cytosol] + Succinate [cytosol]. Succinate transport via proton symport (2 H) (periplasm), encoded by CX1_RS08675 [WP_046650838_1].
- Succinate [cytosol] + L-tartrate [periplasm] ⇌ L-tartrate [cytosol] + Succinate [periplasm]. Tartrate/succinate antiporter (periplasm), encoded by CX1_RS08975 [WP_046649815_1].
- 3 H+ [periplasm] + Succinate [periplasm] → 3 H+ [cytosol] + Succinate [cytosol]. Succintate transport via proton symport (3 H) (periplasm), encoded by CX1_RS10510 [WP_046651504_1].
- Fumarate [periplasm] + 3 H+ [periplasm] → Fumarate [cytosol] + 3 H+ [cytosol]. Fumarate transport via proton symport (3 H) (periplasm), encoded by CX1_RS10510 [WP_046651504_1].
- D-Gluconate [periplasm] + H+ [periplasm] ⇌ D-Gluconate [cytosol] + H+ [cytosol]. D-gluconate transport via proton symport, reversible (periplasm), no gene assigned.
- L-Glutamate [periplasm] + H+ [periplasm] ⇌ L-Glutamate [cytosol] + H+ [cytosol]. L-glutamate transport via proton symport, reversible (periplasm), encoded by CX1_RS01770 [WP_082718989_1].
- 4-Aminobutanoate [cytosol] + L-Glutamate [periplasm] ⇌ L-Glutamate [cytosol] + 4-Aminobutanoate [periplasm]. 4-aminobutyrate/glutamate antiport (periplasm), no gene assigned.
- 4-Aminobutanoate [periplasm] + H+ [periplasm] → 4-Aminobutanoate [cytosol] + H+ [cytosol]. 4-aminobutyrate transport in via proton symport (periplasm), encoded by WP_060925346.1.
- L-Glutamate [periplasm] + Sodium [periplasm] → L-Glutamate [cytosol] + Sodium [cytosol]. Na+/glutamate symport (periplasm), encoded by CX1_RS10310 [WP_046649984_1].
- Glycolate [periplasm] + H+ [periplasm] ⇌ Glycolate [cytosol] + H+ [cytosol]. Glycolate transport via proton symport, reversible (periplasm), no gene assigned.
- Glycolate [periplasm] + Sodium [periplasm] → Glycolate [cytosol] + Sodium [cytosol]. Glycolate transport via sodium symport (periplasm), encoded by CX1_RS07125 [WP_046650999_1].
- Glycerol [cytosol] ⇌ Glycerol [periplasm]. Glycerol transport via channel (periplasm), spontaneous (no gene).
- ATP [cytosol] + H2O [cytosol] + Reduced glutathione [periplasm] → ADP [cytosol] + Reduced glutathione [cytosol] + H+ [cytosol] + Phosphate [cytosol]. Reduced glutathione via ABC system (periplasm), encoded by (WP_046649474.1 and CX1_RS09960 [WP_060925603_1] and CX1_RS09955 [WP_082719278_1] and CX1_RS09950 [WP_082719294_1]) or (CX1_RS06555 [WP_046649571_1] and CX1_RS09960 [WP_060925603_1] and CX1_RS09955 [WP_082719278_1] and CX1_RS09950 [WP_082719294_1]).
- H2O [periplasm] ⇌ H2O [cytosol]. H2O transport via diffusion (periplasm), encoded by WP_046650429.1 (can also be spontaneous).
- H+ [periplasm] + Hexanoate (n-C6:0) [periplasm] ⇌ H+ [cytosol] + Hexanoate (n-C6:0) [cytosol]. Hexanoate transport via proton symport, reversible (periplasm), no gene assigned.
- ATP [cytosol] + H2O [cytosol] + L-Histidine [periplasm] → ADP [cytosol] + H+ [cytosol] + L-Histidine [cytosol] + Phosphate [cytosol]. L-histidine transport via ABC system (periplasm) (EC 3.6.3.21), encoded by CX1_RS02745 [WP_046650643_1] and CX1_RS02750 [WP_060925226_1].
- H+ [periplasm] + L-Isoleucine [periplasm] ⇌ H+ [cytosol] + L-Isoleucine [cytosol]. L-isoleucine reversible transport via proton symport (periplasm), encoded by WP_082719047.1.
- Myo-Inositol [periplasm] + Sodium [periplasm] → Myo-Inositol [cytosol] + Sodium [cytosol]. Na+/myo-inositol symporter (periplasm), encoded by CX1_RS09355 [WP_082719269_1].
- H+ [periplasm] + L-Leucine [periplasm] ⇌ H+ [cytosol] + L-Leucine [cytosol]. L-leucine reversible transport via proton symport (periplasm), encoded by WP_082719047.1.
- 2 H+ [periplasm] + L-Malate [periplasm] → 2 H+ [cytosol] + L-Malate [cytosol]. Malate transport via proton symport (2 H) (periplasm), encoded by CX1_RS08675 [WP_046650838_1].
- 3 H+ [periplasm] + L-Malate [periplasm] → 3 H+ [cytosol] + L-Malate [cytosol]. Malate transport via proton symport (3 H) (periplasm), encoded by CX1_RS10510 [WP_046651504_1].
- ATP [cytosol] + H2O [cytosol] + Phosphatidylethanolamine (didodecanoyl, n-C12:0) [cytosol] → ADP [cytosol] + H+ [cytosol] + Phosphate [cytosol] + Phosphatidylethanolamine (didodecanoyl, n-C12:0) [periplasm]. Phosphatidylethanolamine transport via ABC system (n-C12:0, periplasm), encoded by CX1_RS01500 [WP_046649717_1] or WP_060925614.1 or CX1_RS10270 [WP_082719300_1].
- ATP [cytosol] + H2O [cytosol] + Phosphatidylethanolamine (ditetradecanoyl, n-C14:0) [cytosol] → ADP [cytosol] + H+ [cytosol] + Phosphate [cytosol] + Phosphatidylethanolamine (ditetradecanoyl, n-C14:0) [periplasm]. Phosphatidylethanolamine transport via ABC system (n-C14:0, periplasm), encoded by CX1_RS01500 [WP_046649717_1] or WP_060925614.1 or CX1_RS10270 [WP_082719300_1].
- ATP [cytosol] + H2O [cytosol] + Phosphatidylethanolamine (ditetradec-7-enoyl, n-C14:1) [cytosol] → ADP [cytosol] + H+ [cytosol] + Phosphate [cytosol] + Phosphatidylethanolamine (ditetradec-7-enoyl, n-C14:1) [periplasm]. Phosphatidylethanolamine transport via ABC system (n-C14:1, periplasm), encoded by CX1_RS01500 [WP_046649717_1] or WP_060925614.1 or CX1_RS10270 [WP_082719300_1].
- ATP [cytosol] + H2O [cytosol] + Phosphatidylethanolamine (dihexadecanoyl, n-C16:0) [cytosol] → ADP [cytosol] + H+ [cytosol] + Phosphate [cytosol] + Phosphatidylethanolamine (dihexadecanoyl, n-C16:0) [periplasm]. Phosphatidylethanolamine transport via ABC system (n-C16:0, periplasm), encoded by CX1_RS01500 [WP_046649717_1] or WP_060925614.1 or CX1_RS10270 [WP_082719300_1].
- ATP [cytosol] + H2O [cytosol] + Phosphatidylethanolamine (dihexadec-9enoyl, n-C16:1) [cytosol] → ADP [cytosol] + H+ [cytosol] + Phosphate [cytosol] + Phosphatidylethanolamine (dihexadec-9enoyl, n-C16:1) [periplasm]. Phosphatidylethanolamine transport via ABC system (n-C16:1, periplasm), encoded by CX1_RS01500 [WP_046649717_1] or WP_060925614.1 or CX1_RS10270 [WP_082719300_1].
- ATP [cytosol] + H2O [cytosol] + Phosphatidylethanolamine (dioctadecanoyl, n-C18:0) [cytosol] → ADP [cytosol] + H+ [cytosol] + Phosphate [cytosol] + Phosphatidylethanolamine (dioctadecanoyl, n-C18:0) [periplasm]. Phosphatidylethanolamine transport via ABC system (n-C18:0, periplasm), encoded by CX1_RS01500 [WP_046649717_1] or WP_060925614.1 or CX1_RS10270 [WP_082719300_1].
- ATP [cytosol] + H2O [cytosol] + Phosphatidylethanolamine (dioctadec-11-enoyl, n-C18:1) [cytosol] → ADP [cytosol] + H+ [cytosol] + Phosphate [cytosol] + Phosphatidylethanolamine (dioctadec-11-enoyl, n-C18:1) [periplasm]. Phosphatidylethanolamine transport via ABC system (n-C18:1, periplasm), encoded by CX1_RS01500 [WP_046649717_1] or WP_060925614.1 or CX1_RS10270 [WP_082719300_1].
- ATP [cytosol] + H2O [cytosol] + Phosphatidylglycerol (didodecanoyl, n-C12:0) [cytosol] → ADP [cytosol] + H+ [cytosol] + Phosphate [cytosol] + Phosphatidylglycerol (didodecanoyl, n-C12:0) [periplasm]. Phosphatidylglycerol transport via ABC system (n-C12:0, periplasm), encoded by CX1_RS01500 [WP_046649717_1] or WP_060925614.1 or CX1_RS10270 [WP_082719300_1].
- ATP [cytosol] + H2O [cytosol] + Phosphatidylglycerol (ditetradecanoyl, n-C14:0) [cytosol] → ADP [cytosol] + H+ [cytosol] + Phosphate [cytosol] + Phosphatidylglycerol (ditetradecanoyl, n-C14:0) [periplasm]. Phosphatidylglycerol transport via ABC system (n-C14:0, periplasm), encoded by CX1_RS01500 [WP_046649717_1] or WP_060925614.1 or CX1_RS10270 [WP_082719300_1].
- ATP [cytosol] + H2O [cytosol] + Phosphatidylglycerol (dihexadecanoyl, n-C16:0) [cytosol] → ADP [cytosol] + H+ [cytosol] + Phosphate [cytosol] + Phosphatidylglycerol (dihexadecanoyl, n-C16:0) [periplasm]. Phosphatidylglycerol transport via ABC system (n-C16:0, periplasm), encoded by CX1_RS01500 [WP_046649717_1] or WP_060925614.1 or CX1_RS10270 [WP_082719300_1].
- ATP [cytosol] + H2O [cytosol] + Phosphatidylglycerol (dihexadec-9-enoyl, n-C16:1) [cytosol] → ADP [cytosol] + H+ [cytosol] + Phosphate [cytosol] + Phosphatidylglycerol (dihexadec-9-enoyl, n-C16:1) [periplasm]. Phosphatidylglycerol transport via ABC system (n-C16:1, periplasm), encoded by CX1_RS01500 [WP_046649717_1] or WP_060925614.1 or CX1_RS10270 [WP_082719300_1].
- ATP [cytosol] + H2O [cytosol] + Phosphatidylglycerol (dioctadecanoyl, n-C18:0) [cytosol] → ADP [cytosol] + H+ [cytosol] + Phosphate [cytosol] + Phosphatidylglycerol (dioctadecanoyl, n-C18:0) [periplasm]. Phosphatidylglycerol transport via ABC system (n-C18:0, periplasm), encoded by CX1_RS01500 [WP_046649717_1] or WP_060925614.1 or CX1_RS10270 [WP_082719300_1].
- ATP [cytosol] + H2O [cytosol] + Phosphatidylglycerol (dioctadec-11-enoyl, n-C18:1) [cytosol] → ADP [cytosol] + H+ [cytosol] + Phosphate [cytosol] + Phosphatidylglycerol (dioctadec-11-enoyl, n-C18:1) [periplasm]. Phosphatidylglycerol transport via ABC system (n-C18:1, periplasm), encoded by CX1_RS01500 [WP_046649717_1] or WP_060925614.1 or CX1_RS10270 [WP_082719300_1].
- ATP [cytosol] + H2O [cytosol] + Phosphatidylglycerophosphate (dihexadecanoyl, n-C16:0) [cytosol] → ADP [cytosol] + H+ [cytosol] + Phosphate [cytosol] + Phosphatidylglycerophosphate (dihexadecanoyl, n-C16:0) [periplasm]. Phosphatidylglycerophosphate transport via ABC system (n-C16:0, periplasm), encoded by CX1_RS01500 [WP_046649717_1] or WP_060925614.1 or CX1_RS10270 [WP_082719300_1].
- ATP [cytosol] + H2O [cytosol] + Protoheme [cytosol] → ADP [cytosol] + H+ [cytosol] + Phosphate [cytosol] + Protoheme [periplasm]. Protoheme transport via ABC system (periplasm) (EC 3.6.3.41), no gene assigned.
- H+ [periplasm] + Propionate (n-C3:0) [periplasm] → H+ [cytosol] + Propionate (n-C3:0) [cytosol]. H+/Propionate symporter (periplasm), encoded by CX1_RS00160 [WP_060925119_1].
- Sodium [periplasm] + Propionate (n-C3:0) [periplasm] → Sodium [cytosol] + Propionate (n-C3:0) [cytosol]. Na+/Propionate symporter (periplasm), encoded by CX1_RS00160 [WP_060925119_1] or putP [WP_060925386_1].
- H+ [periplasm] + L-Proline [periplasm] ⇌ H+ [cytosol] + L-Proline [cytosol]. L-proline reversible transport via proton symport (periplasm), no gene assigned.
- Sodium [periplasm] + L-Proline [periplasm] → Sodium [cytosol] + L-Proline [cytosol]. Na+/Proline-L symporter (periplasm), encoded by putP [WP_060925386_1].
- ATP [cytosol] + H2O [cytosol] + Putrescine [periplasm] → ADP [cytosol] + H+ [cytosol] + Phosphate [cytosol] + Putrescine [cytosol]. Putrescine transport via ABC system (periplasm) (EC 3.6.3.31), encoded by ettA [WP_060925314_1].
- H+ [periplasm] + Pyruvate [periplasm] ⇌ H+ [cytosol] + Pyruvate [cytosol]. Pyruvate reversible transport via proton symport (periplasm), encoded by CX1_RS00160 [WP_060925119_1].
- Sodium [periplasm] + Pyruvate [periplasm] → Sodium [cytosol] + Pyruvate [cytosol]. Pyruvate transport via sodium symport, encoded by CX1_RS00160 [WP_060925119_1].
- ATP [cytosol] + H2O [cytosol] + Salmochelin-S4 [cytosol] → ADP [cytosol] + H+ [cytosol] + Phosphate [cytosol] + Salmochelin-S4 [periplasm]. Salmochelin S4 transport via ABC system periplasm, encoded by CX1_RS05045 [WP_060925352_1].
- H+ [periplasm] + Shikimate [periplasm] → H+ [cytosol] + Shikimate [cytosol]. Shikimate transport in via proton symport (periplasm), encoded by CX1_RS07990 [WP_046651446_1].
- H+ [periplasm] + Uracil [periplasm] → H+ [cytosol] + Uracil [cytosol]. Uracil transport in via proton symport (periplasm), encoded by WP_082719282.1.
- H+ [periplasm] + L-Valine [periplasm] ⇌ H+ [cytosol] + L-Valine [cytosol]. L-valine reversible transport via proton symport (periplasm), encoded by WP_082719047.1.
- H+ [periplasm] + Vanillate [periplasm] ⇌ H+ [cytosol] + Vanillate [cytosol]. Vanillateproton symport transport, encoded by CX1_RS06455 [WP_046649557_1].
- L-Arabinose [periplasm] + H+ [periplasm] ⇌ L-Arabinose [cytosol] + H+ [cytosol]. L-arabinose transport via proton symport (periplasm), no gene assigned.
- L-Arabinose [cytosol] + H+ [periplasm] → H+ [cytosol] + L-Arabinose [periplasm]. L-arabinose transport via proton antiport (periplasm), encoded by CX1_RS03275 [WP_060925283_1].
- ATP [cytosol] + H2O [cytosol] + L-Arginine [periplasm] → ADP [cytosol] + L-Arginine [cytosol] + H+ [cytosol] + Phosphate [cytosol]. L-arginine transport via ABC system (periplasm) (EC 3.6.3.21), encoded by CX1_RS02745 [WP_046650643_1] and CX1_RS02750 [WP_060925226_1].
- L-Arginine [cytosol] + H+ [periplasm] → H+ [cytosol] + L-Arginine [periplasm]. L-arginine transport out via proton antiport (cytoplasm to periplasm), encoded by WP_082719249.1.
- H+ [periplasm] + Arsenate [periplasm] ⇌ Arsenate [cytosol] + H+ [cytosol]. Arsenate reversible transport via symport (periplasm), no gene assigned.
- Arsenate [cytosol] + Sodium [periplasm] → Sodium [cytosol] + Arsenate [periplasm]. Arsenate transporter via sodium antiport (periplasm), encoded by arsB [WP_046650494_1].
- ATP [cytosol] + H2O [cytosol] + D Arabinose [periplasm] → ADP [cytosol] + H+ [cytosol] + Phosphate [cytosol] + D Arabinose [cytosol]. D-arabinose transport via ABC system (periplasm), no gene assigned.
- H+ [periplasm] + D Arabinose [cytosol] → H+ [cytosol] + D Arabinose [periplasm]. D-arabinose transport via proton antiport (periplasm), encoded by CX1_RS03275 [WP_060925283_1].
- Lactose [cytosol] + H+ [periplasm] → H+ [cytosol] + Lactose [periplasm]. Lactose transport via proton aniport (periplasm), encoded by CX1_RS03275 [WP_060925283_1].
- H+ [periplasm] + Lactose [periplasm] ⇌ H+ [cytosol] + Lactose [cytosol]. Lactose transport via proton symport (periplasm), no gene assigned.
- ATP [cytosol] + H2O [cytosol] + L-Lysine [periplasm] → ADP [cytosol] + H+ [cytosol] + L-Lysine [cytosol] + Phosphate [cytosol]. L-lysine transport via ABC system (periplasm) (EC 3.6.3.21), encoded by CX1_RS02745 [WP_046650643_1] and CX1_RS02750 [WP_060925226_1].
- L-Lysine [cytosol] + H+ [periplasm] → H+ [cytosol] + L-Lysine [periplasm]. L-lysine transport out via proton antiport (cytoplasm to periplasm), encoded by WP_082719249.1.
- H+ [periplasm] + L-Lysine [periplasm] → H+ [cytosol] + L-Lysine [cytosol]. L-lysine transport in via proton symport (periplasm), encoded by CX1_RS10635 [WP_046650952_1].
- H+ [periplasm] + Melibiose [periplasm] → H+ [cytosol] + Melibiose [cytosol]. Melibiose transport in via symport (periplasm), encoded by CX1_RS04175 [WP_060925317_1].
- Melibiose [cytosol] + H+ [periplasm] → H+ [cytosol] + Melibiose [periplasm]. Melibiose transport in via antiport (periplasm), encoded by CX1_RS03275 [WP_060925283_1].
- L-Threonine [cytosol] + H+ [periplasm] → H+ [cytosol] + L-Threonine [periplasm]. L-threonine efflux transport via proton antiport (periplasm), encoded by CX1_RS04795 [WP_046650290_1] or CX1_RS11295 [WP_046650385_1].
- H+ [periplasm] + L-Threonine [periplasm] ⇌ H+ [cytosol] + L-Threonine [cytosol]. L-threonine reversible transport via proton symport (periplasm), no gene assigned.